A KEGG organism pathway
Organism: Metamycoplasma alkalescens (Prokaryotes > Bacteria > Mycoplasmatota > Metamycoplasma)
Projected from a reference pathway through KEGG orthologs, so not all of it need apply to this organism.

## Reactions
- Glycine => L-Serine. 5,10-Methylenetetrahydrofolate + Glycine + H2O <=> Tetrahydrofolate + L-Serine (R00945, EC 2.1.2.1). Catalysed by glycine hydroxymethyltransferase: glyA (NCTC10135_01018).
- 2-Phospho-D-glycerate <=> Phosphoenolpyruvate. 2-Phospho-D-glycerate <=> Phosphoenolpyruvate + H2O (R00658, EC 4.2.1.11). Catalysed by enolase 1/2/3: eno_2 (NCTC10135_00425), eno_3 (NCTC10135_00426).
- Acetate <=> Acetyl phosphate. ATP + Acetate <=> ADP + Acetyl phosphate (R00315, EC 2.7.2.1). Catalysed by acetate kinase: ackA (NCTC10135_00122).
- Acetyl phosphate <=> Acetyl-CoA. Acetyl-CoA + Orthophosphate <=> CoA + Acetyl phosphate (R00230, EC 2.3.1.8). Catalysed by phosphate acetyltransferase: pta (NCTC10135_01318).
- Glycerone phosphate <=> D-Fructose 1,6-bisphosphate. D-Fructose 1,6-bisphosphate <=> Glycerone phosphate + D-Glyceraldehyde 3-phosphate (R01068, EC 4.1.2.13). Catalysed by fructose-bisphosphate aldolase, class II: fba (NCTC10135_00036).
- L-Serine => 5,10-Methylenetetrahydromethanopterin. L-Serine + 5,6,7,8-Tetrahydromethanopterin <=> 5,10-Methylenetetrahydromethanopterin + Glycine + H2O (R09099, EC 2.1.2.1). Catalysed by glycine hydroxymethyltransferase: glyA.
- 2-Phospho-D-glycerate <=> 3-Phospho-D-glycerate (R01518, EC 5.4.2.12). Catalysed by 2,3-bisphosphoglycerate-independent phosphoglycerate mutase: pgm (NCTC10135_00073).

The pathway described above: Methane metabolism - Metamycoplasma alkalescens
KEGG pathway mala00680
Class: Metabolism > Energy metabolism
